Organism: Actinidia chinensis
Source: MapMan bin assignment (PLAZA 5.0)

Biosynthesis (46):
Actinidia13023 Actinidia25502 Actinidia36030 Actinidia37855 Actinidia06066 Actinidia22735 Actinidia26651 Actinidia06150 Actinidia03502 Actinidia00207 Actinidia06237 Actinidia18395 Actinidia26650 Actinidia00624 Actinidia14963 Actinidia07473 Actinidia23310 Actinidia09181 Actinidia35560 Actinidia12394 Actinidia29439 Actinidia34036 Actinidia01822 Actinidia24043 Actinidia33615
Actinidia22523 Actinidia14790 Actinidia02598 Actinidia32974 Actinidia13409 Actinidia23050 Actinidia38441 Actinidia10159 Actinidia21831 Actinidia28921 Actinidia10461 Actinidia28875 Actinidia06630 Actinidia00513 Actinidia39041 Actinidia19275 Actinidia36674 Actinidia03359 Actinidia10247 Actinidia10140 Actinidia15052

Degradation (47):
Actinidia15291, Actinidia11890, Actinidia04742, Actinidia39616, Actinidia02724, Actinidia00949, Actinidia10884, Actinidia33926, Actinidia09116, Actinidia29556, Actinidia23233, Actinidia19760, Actinidia18883, Actinidia26004, Actinidia36947, Actinidia13937, Actinidia23887, Actinidia33655, Actinidia34454, Actinidia25948, Actinidia07062, Actinidia11585, Actinidia19652, Actinidia21821, Actinidia01386,
Actinidia28872, Actinidia35139, Actinidia18569, Actinidia22904, Actinidia17573, Actinidia18410, Actinidia40131, Actinidia08480, Actinidia18401, Actinidia00787, Actinidia29090, Actinidia37236, Actinidia03390, Actinidia23530, Actinidia11573, Actinidia24913, Actinidia00422, Actinidia15661, Actinidia39274, Actinidia12915, Actinidia24439, Actinidia09232

MapMan bin: Multi-process regulation > phosphatidylinositol and inositol phosphate system
Identifier: 27.5
Parent bin: Multi-process regulation
Child terms with annotated genes: Multi-process regulation > phosphatidylinositol and inositol phosphate system > biosynthesis (46); Multi-process regulation > phosphatidylinositol and inositol phosphate system > degradation (47)
